Ubiquinone and other terpenoid-quinone biosynthesis in Porphyromonas gingivalis TDC60
Subsystem of AGORA2 Porphyromonas gingivalis TDC60, a genome-scale metabolic model of Porphyromonas gingivalis TDC60, version 2.01. It holds 20 reactions and 10 genes.
Reactions are grouped by the subsystem they have in other AGORA2 strains.

reaction | equation | compartment | EC | gene rule | PMID
HBZOPT: Hydroxybenzoate octaprenyltransferase | 4-hydroxybenzoate + all-trans-Octaprenyl diphosphate -> 3-Octaprenyl-4-hydroxybenzoate + Diphosphate | cytoplasm | 2.5.1.39 | - | -
OPHBDC: Octaprenyl-hydroxybenzoate decarboxylase | 3-Octaprenyl-4-hydroxybenzoate + H+ -> 2-Octaprenylphenol + CO2 | cytoplasm | 4.1.1.- | - | -
OPHHX3: 2-Octaprenylphenol hydroxylase (anaerobic) | 2-Octaprenylphenol + 2 ATP + 3 H2O + NAD+ -> 2-Octaprenyl-6-hydroxyphenol + 2 ADP + 3 H+ + NADH + 2 phosphate | cytoplasm | - | - | -
OHPHM: 2-octaprenyl-6-hydroxyphenol methylase | 2-Octaprenyl-6-hydroxyphenol + S-Adenosyl-L-methionine -> 2-Octaprenyl-6-methoxyphenol + S-Adenosyl-L-homocysteine + H+ | cytoplasm | 2.1.1.222, 2.1.1.64 | - | -
OMPHHX3: 2-octaprenyl-6-methoxyphenol hydroxylase (anaerobic) | 2-Octaprenyl-6-methoxyphenol + 2 ATP + 3 H2O + NAD+ -> 2-Octaprenyl-6-methoxy-1,4-benzoquinol + 2 ADP + 3 H+ + NADH + 2 phosphate | cytoplasm | 1.14.13.- | - | -
OMBZLM: 2-Octaprenyl-6-methoxy-benzoquinol methylase | 2-Octaprenyl-6-methoxy-1,4-benzoquinol + S-Adenosyl-L-methionine -> 2-Octaprenyl-3-methyl-6-methoxy- 1,4-benzoquinol + S-Adenosyl-L-homocysteine + H+ | cytoplasm | 2.1.1.201 | - | -
OMMBLHX3: 2-Octaprenyl-3-methyl-6-methoxy-1,4-benzoquinol hydroxylase (anaerobic) | 2-Octaprenyl-3-methyl-6-methoxy- 1,4-benzoquinol + 2 ATP + 3 H2O + NAD+ -> 2-Octaprenyl-3-methyl-5-hydroxy-6-methoxy-1,4-benzoquinol + 2 ADP + 3 H+ + NADH + 2 phosphate | cytoplasm | 1.14.13.- | - | -
DMQMT: 3-Dimethylubiquinonol 3-methyltransferase | 2-Octaprenyl-3-methyl-5-hydroxy-6-methoxy-1,4-benzoquinol + S-Adenosyl-L-methionine -> S-Adenosyl-L-homocysteine + H+ + Ubiquinol-8 | cytoplasm | 2.1.1.64 | - | -
AMMQT8r: S-adenosylmethione:2-demthylmenaquinone methyltransferase (menaquinone 8) | 2-Demethylmenaquinone 8 + S-Adenosyl-L-methionine <-> S-Adenosyl-L-homocysteine + H+ + Menaquinone 8 | cytoplasm | - | 1030843.3.865.peg | -
ICHORS: isochorismate synthase | chorismate <-> Isochorismate | cytoplasm | 5.4.99.6 | 1030843.3.750.peg | -
SEPHCHS: 2-succinyl-5-enolpyruvyl-6-hydroxy-3-cyclohexene-1-carboxylic-acid synthase | 2-Oxoglutarate + H+ + Isochorismate -> 2-Succinyl-5-enolpyruvyl-6-hydroxy-3-cyclohexene-1-carboxylate + CO2 | cytoplasm | 2.2.1.9 | 1030843.3.751.peg | -
SHCHCS3: 2-succinyl-6-hydroxy-2,4-cyclohexadiene-1-carboxylate synthase | 2-Succinyl-5-enolpyruvyl-6-hydroxy-3-cyclohexene-1-carboxylate -> 2-Succinyl-6-hydroxy-2,4-cyclohexadiene-1-carboxylate + Pyruvate | cytoplasm | 4.2.99.20 | 1030843.3.624.peg | -
SUCBZS: O-succinylbenzoate-CoA synthase | 2-Succinyl-6-hydroxy-2,4-cyclohexadiene-1-carboxylate -> H2O + o-Succinylbenzoate | cytoplasm | 4.2.1.- | 1030843.3.753.peg | -
SUCBZL: o-succinylbenzoate-CoA ligase | ATP + CoA + o-Succinylbenzoate -> AMP + Diphosphate + O-Succinylbenzoyl-CoA | cytoplasm | 6.2.1.26 | 1030843.3.754.peg | -
DHNAS: 1,4-dihydroxy-2-naphthoyl-CoA synthase | H+ + O-Succinylbenzoyl-CoA -> 1,4-Dihydroxy-2-naphthoyl-CoA + H2O | cytoplasm | - | PGTDC60_RS03410 | -
NPHS: naphthoate synthase | O-Succinylbenzoyl-CoA -> CoA + 1,4-Dihydroxy-2-naphthoate | cytoplasm | 4.1.3.36 | 1030843.3.752.peg | -
DHNAOPT: 1,4-dihydroxy-2-naphthoate octaprenyltransferase (EC 2.5.1.74) | 1,4-Dihydroxy-2-naphthoate + Phytyl diphosphate <-> CO2 + Demethylphylloquinone + H+ + Diphosphate | cytoplasm | 2.5.1.74 | WP_013815138.1 | -
DHNAOT: 1,4-dihydroxy-2-naphthoate octaprenyltransferase | 1,4-Dihydroxy-2-naphthoate + all-trans-Octaprenyl diphosphate -> 2-Demethylmenaquinone 8 + CO2 + H+ + Diphosphate | cytoplasm | - | 1030843.3.44.peg | -
DHNAOT4: 1,4-dihydroxy-2-naphthoate octaprenyltransferase | 1,4-Dihydroxy-2-naphthoate + H+ + all-trans-Octaprenyl diphosphate -> 2-Demethylmenaquinol 8 + CO2 + Diphosphate | cytoplasm | 2.5.1.74 | WP_013815138.1 | -
AMMQLT8: S-adenosylmethione:2-demthylmenaquinole methyltransferase (menaquinone 8) | 2-Demethylmenaquinol 8 + S-Adenosyl-L-methionine -> S-Adenosyl-L-homocysteine + H+ + Menaquinol 8 | cytoplasm | 2.1.1.163 | - | -

Genes: 1030843.3.865.peg, WP_013815138.1, 1030843.3.44.peg, PGTDC60_RS03410, 1030843.3.750.peg, 1030843.3.752.peg, 1030843.3.751.peg, 1030843.3.624.peg, 1030843.3.754.peg, 1030843.3.753.peg